A KEGG organism pathway
Organism: Neodiprion fabricii (Eukaryotes > Animals > Insects > Hymenoptera)
The steps and any description are KEGG's general ones. This genome's genes are matched to them by orthology.

Reaction sequence 1
Step 1: Uracil <=> 5,6-Dihydrouracil. 5,6-Dihydrouracil + NADP+ <=> Uracil + NADPH + H+ (R00978, EC 1.3.1.2). Catalysed by dihydropyrimidine dehydrogenase (NADP+): su(r) (124183861).
Step 2: 5,6-Dihydrouracil <=> 3-Ureidopropionate. 5,6-Dihydrouracil + H2O <=> 3-Ureidopropionate (R02269, EC 3.5.2.2). Catalysed by dihydropyrimidinase: CRMP (124182575).
Step 3: 3-Ureidopropionate => beta-Alanine. 3-Ureidopropionate + H2O <=> beta-Alanine + CO2 + Ammonia (R00905, EC 3.5.1.6). Catalysed by beta-ureidopropionase: pyd3 (124174657).
Step 4: New starting compound: Thymine <=> (R)-5,6-Dihydrothymine. (R)-5,6-Dihydrothymine + NADP+ <=> Thymine + NADPH + H+ (R01415, EC 1.3.1.2). Catalysed by dihydropyrimidine dehydrogenase (NADP+): su(r).
Step 5: (R)-5,6-Dihydrothymine <=> (R)-3-Ureidoisobutyrate. (R)-5,6-Dihydrothymine + H2O <=> (R)-3-Ureidoisobutyrate (R03055, EC 3.5.2.2). Catalysed by dihydropyrimidinase: CRMP.
Step 6: (R)-3-Ureidoisobutyrate => (R)-3-Amino-2-methylpropanoate. (R)-3-Ureidoisobutyrate + H2O <=> (R)-3-Amino-2-methylpropanoate + CO2 + Ammonia (R04666, EC 3.5.1.6). Catalysed by beta-ureidopropionase: pyd3.

Reaction sequence 2
Step 1: UDP => dUDP. dUDP + Thioredoxin disulfide + H2O <=> Thioredoxin + UDP (R02018, EC 1.17.4.1). Catalysed by ribonucleoside-diphosphate reductase subunit M1: RnrL (124177946); ribonucleoside-diphosphate reductase subunit M2: RnrS (124182385).
Step 2: dUDP <=> dUTP. ATP + dUDP <=> ADP + dUTP (R02331, EC 2.7.4.6). Catalysed by nucleoside-diphosphate kinase: awd (124174623), nmdyn-D7 (124178570), 124181044.
Step 3: dUTP => dUMP. dUTP + H2O <=> dUMP + Diphosphate (R02100, EC 3.6.1.23). Catalysed by dUTP diphosphatase: 124179345.
Step 4: dUMP => dTMP. dUMP + 5,10-Methylenetetrahydrofolate <=> Dihydrofolate + dTMP (R02101, EC 2.1.1.45). Catalysed by thymidylate synthase: Ts (124184253).
Step 5: dTMP => dTDP. ATP + dTMP <=> ADP + dTDP (R02094, EC 2.7.4.9). Catalysed by dTMP kinase: 124178795.
Step 6: dTDP <=> dTTP. ATP + dTDP <=> ADP + dTTP (R02093, EC 2.7.4.6). Catalysed by nucleoside-diphosphate kinase: awd, nmdyn-D7, 124181044.

Reaction sequence 3
Step 1: UMP <=> UDP. ATP + UMP <=> ADP + UDP (R00158, EC 2.7.4.14). Catalysed by UMP-CMP kinase: Dak1 (124184479).
Step 2: UDP <=> UTP. ATP + UDP <=> ADP + UTP (R00156, EC 2.7.4.6). Catalysed by nucleoside-diphosphate kinase: awd, nmdyn-D7, 124181044.
Step 3: UTP => CTP. ATP + UTP + Ammonia <=> ADP + Orthophosphate + CTP (R00571, EC 6.3.4.2). Catalysed by CTP synthase: Ctps (124179371). Alternatively: ATP + UTP + L-Glutamine + H2O <=> ADP + Orthophosphate + CTP + L-Glutamate (R00573, EC 6.3.4.2). Catalysed by CTP synthase: Ctps.
Step 4: CTP <=> CDP. ATP + CDP <=> ADP + CTP (R00570, EC 2.7.4.6). Catalysed by nucleoside-diphosphate kinase: awd, nmdyn-D7, 124181044.

Reaction sequence 4
Step 1: ADP => dADP. dADP + Thioredoxin disulfide + H2O <=> Thioredoxin + ADP (R02017, EC 1.17.4.1). Catalysed by ribonucleoside-diphosphate reductase subunit M1: RnrL; ribonucleoside-diphosphate reductase subunit M2: RnrS.
Step 2: dADP => dATP. ATP + dADP <=> ADP + dATP (R01137, EC 2.7.4.6). Catalysed by nucleoside-diphosphate kinase: awd, nmdyn-D7, 124181044.
Step 3: New starting compound: GDP => dGDP. dGDP + Thioredoxin disulfide + H2O <=> GDP + Thioredoxin (R02019, EC 1.17.4.1). Catalysed by ribonucleoside-diphosphate reductase subunit M1: RnrL; ribonucleoside-diphosphate reductase subunit M2: RnrS.
Step 4: dGDP => dGTP. ATP + dGDP <=> ADP + dGTP (R01857, EC 2.7.4.6). Catalysed by nucleoside-diphosphate kinase: awd, nmdyn-D7, 124181044.
Step 5: New starting compound: CDP => dCDP. dCDP + Thioredoxin disulfide + H2O <=> Thioredoxin + CDP (R02024, EC 1.17.4.1). Catalysed by ribonucleoside-diphosphate reductase subunit M1: RnrL; ribonucleoside-diphosphate reductase subunit M2: RnrS.
Step 6: dCDP <=> dCTP. ATP + dCDP <=> ADP + dCTP (R02326, EC 2.7.4.6). Catalysed by nucleoside-diphosphate kinase: awd, nmdyn-D7, 124181044.
Step 7: New starting compound: UDP => dUDP. Reaction R02018 (RnrL, RnrS), as in step 1 of reaction sequence 2.
Step 8: dUDP <=> dUTP. Reaction R02331 (awd, nmdyn-D7, 124181044), as in step 2 of reaction sequence 2.

Reaction sequence 5
Step 1: L-Glutamine => Carbamoyl phosphate. 2 ATP + L-Glutamine + HCO3- + H2O <=> 2 ADP + Orthophosphate + L-Glutamate + Carbamoyl phosphate (R00575, EC 6.3.5.5). Catalysed by carbamoyl-phosphate synthase / aspartate carbamoyltransferase / dihydroorotase: rudimentary (124176160).
Step 2: Carbamoyl phosphate => N-Carbamoyl-L-aspartate. Carbamoyl phosphate + L-Aspartate <=> Orthophosphate + N-Carbamoyl-L-aspartate (R01397, EC 2.1.3.2). Catalysed by carbamoyl-phosphate synthase / aspartate carbamoyltransferase / dihydroorotase: rudimentary.
Step 3: N-Carbamoyl-L-aspartate <=> (S)-Dihydroorotate. (S)-Dihydroorotate + H2O <=> N-Carbamoyl-L-aspartate (R01993, EC 3.5.2.3). Catalysed by carbamoyl-phosphate synthase / aspartate carbamoyltransferase / dihydroorotase: rudimentary.
Step 4: (S)-Dihydroorotate <=> Orotate. (S)-Dihydroorotate + Quinone <=> Orotate + Hydroquinone (R01868, EC 1.3.5.2). Catalysed by dihydroorotate dehydrogenase: Dhod (124187767).
Step 5: Orotate + 5-Phospho-alpha-D-ribose 1-diphosphate <=> Orotidine 5'-phosphate. Orotidine 5'-phosphate + Diphosphate <=> Orotate + 5-Phospho-alpha-D-ribose 1-diphosphate (R01870, EC 2.4.2.10). Catalysed by uridine monophosphate synthetase: r-l (124178362).
Step 6: Orotidine 5'-phosphate => UMP. Orotidine 5'-phosphate <=> UMP + CO2 (R00965, EC 4.1.1.23). Catalysed by uridine monophosphate synthetase: r-l.

Further reactions
- UMP => Uridine. UMP + H2O <=> Uridine + Orthophosphate (R00963, EC 3.1.3.5). Catalysed by 5'-nucleotidase: Nt5b (124179082); 5'-nucleotidase: 124174351, 124174367.
- Uridine => UMP. ATP + Uridine <=> ADP + UMP (R00964, EC 2.7.1.48). Catalysed by uridine kinase: Uck (124175737), l(2)k01209 (124176247).
- Uracil <=> Pseudouridine 5'-phosphate. Uracil + D-Ribose 5-phosphate <=> Pseudouridine 5'-phosphate + H2O (R01055, EC 4.2.1.70). Catalysed by pseudouridylate synthase / pseudouridine kinase: 124179983.
- Uridine => UMP. UTP + Uridine <=> UDP + UMP (R00967). Catalysed by uridine kinase: Uck, l(2)k01209.
- Uridine => UMP. GTP + Uridine <=> GDP + UMP (R00968, EC 2.7.1.48). Catalysed by uridine kinase: Uck, l(2)k01209.
- Uridine => UMP. ITP + Uridine <=> IDP + UMP (R00970). Catalysed by uridine kinase: Uck, l(2)k01209.
- Uridine <=> Uracil. Uridine + Orthophosphate <=> Uracil + alpha-D-Ribose 1-phosphate (R01876, EC 2.4.2.3). Catalysed by uridine phosphorylase: 124188098.
- Uridine => UMP. dGTP + Uridine <=> dGDP + UMP (R01880). Catalysed by uridine kinase: Uck, l(2)k01209.
- Uridine => UMP. dTTP + Uridine <=> dTDP + UMP (R02097). Catalysed by uridine kinase: Uck, l(2)k01209.
- Uridine => UMP. dCTP + Uridine <=> dCDP + UMP (R02327). Catalysed by uridine kinase: Uck, l(2)k01209.
- Uridine => UMP. dUTP + Uridine <=> dUDP + UMP (R02332). Catalysed by uridine kinase: Uck, l(2)k01209.
- UDP => UMP. UDP + H2O <=> UMP + Orthophosphate (R00155, EC 3.6.1.6). Catalysed by ectonucleoside triphosphate diphosphohydrolase 5/6: 124184859; soluble calcium-activated nucleotidase 1: 124186248.
- dUMP => dUDP. ATP + dUMP <=> ADP + dUDP (R02098, EC 2.7.4.9). Catalysed by dTMP kinase: 124178795.
- dUMP => Deoxyuridine. dUMP + H2O <=> Deoxyuridine + Orthophosphate (R02102, EC 3.1.3.5, 3.1.3.89). Catalysed by 5'-nucleotidase: Nt5b; 5'-deoxynucleotidase: 124181738; 5'-nucleotidase: 124174351, 124174367.
- Deoxyuridine => dUMP. ATP + Deoxyuridine <=> ADP + dUMP (R02099, EC 2.7.1.145). Catalysed by deoxynucleoside kinase: dnk (124179224).
- Deoxyuridine <=> Uracil. Deoxyuridine + Orthophosphate <=> Uracil + 2-Deoxy-D-ribose 1-phosphate (R02484, EC 2.4.2.3). Catalysed by uridine phosphorylase: 124188098.
- dTMP => Thymidine. dTMP + H2O <=> Thymidine + Orthophosphate (R01569, EC 3.1.3.5, 3.1.3.89). Catalysed by 5'-nucleotidase: Nt5b; 5'-deoxynucleotidase: 124181738; 5'-nucleotidase: 124174351, 124174367.
- Thymidine => dTMP. ATP + Thymidine <=> ADP + dTMP (R01567, EC 2.7.1.145). Catalysed by deoxynucleoside kinase: dnk.
- Cytidine => CMP. ATP + Cytidine <=> ADP + CMP (R00513, EC 2.7.1.48). Catalysed by uridine kinase: Uck, l(2)k01209.
- CMP => Cytidine. CMP + H2O <=> Cytidine + Orthophosphate (R00511, EC 3.1.3.5). Catalysed by 5'-nucleotidase: Nt5b; 5'-nucleotidase: 124174351, 124174367.
- Cytidine => CMP. UTP + Cytidine <=> UDP + CMP (R00516). Catalysed by uridine kinase: Uck, l(2)k01209.
- CMP <=> CDP. ATP + CMP <=> ADP + CDP (R00512, EC 2.7.4.14). Catalysed by UMP-CMP kinase: Dak1.
- dCMP => dUMP. dCMP + H2O <=> dUMP + Ammonia (R01663, EC 3.5.4.12). Catalysed by dCMP deaminase: 124184686.
- dCMP => Deoxycytidine. dCMP + H2O <=> Deoxycytidine + Orthophosphate (R01664, EC 3.1.3.5, 3.1.3.89). Catalysed by 5'-nucleotidase: Nt5b; 5'-deoxynucleotidase: 124181738; 5'-nucleotidase: 124174351, 124174367.
- Deoxycytidine => dCMP. ATP + Deoxycytidine <=> ADP + dCMP (R01666, EC 2.7.1.145). Catalysed by deoxynucleoside kinase: dnk.
- dCMP <=> dCDP. ATP + dCMP <=> ADP + dCDP (R01665, EC 2.7.4.14). Catalysed by UMP-CMP kinase: Dak1.
- 2'-Deoxy-5-hydroxymethylcytidine-5'-diphosphate => 2'-Deoxy-5-hydroxymethylcytidine-5'-triphosphate. 2'-Deoxy-5-hydroxymethylcytidine-5'-diphosphate + ATP <=> 2'-Deoxy-5-hydroxymethylcytidine-5'-triphosphate + ADP (R00139, EC 2.7.4.6). Catalysed by nucleoside-diphosphate kinase: awd, nmdyn-D7, 124181044.
- Deoxycytidine => Deoxyuridine. Deoxycytidine + H2O <=> Deoxyuridine + Ammonia (R02485, EC 3.5.4.5). Catalysed by cytidine deaminase: 124183148.
- Cytidine => CMP. GTP + Cytidine <=> GDP + CMP (R00517, EC 2.7.1.48). Catalysed by uridine kinase: Uck, l(2)k01209.
- Cytidine => CMP. dATP + Cytidine <=> dADP + CMP (R01548). Catalysed by uridine kinase: Uck, l(2)k01209.
- Cytidine => Uridine. Cytidine + H2O <=> Uridine + Ammonia (R01878, EC 3.5.4.5). Catalysed by cytidine deaminase: 124183148.
- Cytidine => CMP. dGTP + Cytidine <=> dGDP + CMP (R02091). Catalysed by uridine kinase: Uck, l(2)k01209.
- Cytidine => CMP. dCTP + Cytidine <=> dCDP + CMP (R02371). Catalysed by uridine kinase: Uck, l(2)k01209.
- Cytidine => CMP. dUTP + Cytidine <=> dUDP + CMP (R02372). Catalysed by uridine kinase: Uck, l(2)k01209.
- P1,P4-Bis(5'-uridyl) tetraphosphate => UTP. P1,P4-Bis(5'-uridyl) tetraphosphate + H2O <=> UTP + UMP (R00969, EC 3.6.1.17). Catalysed by bis(5'-nucleosidyl)-tetraphosphatase: Apf (124178432).
- Pseudouridine => Pseudouridine 5'-phosphate. ATP + Pseudouridine <=> ADP + Pseudouridine 5'-phosphate (R03315, EC 2.7.1.83). Catalysed by pseudouridylate synthase / pseudouridine kinase: 124179983.

The pathway described above: Pyrimidine metabolism - Neodiprion fabricii
KEGG pathway nfb00240
Class: Metabolism > Nucleotide metabolism

Modules complete in this genome
- Pyrimidine degradation, uracil => beta-alanine, thymine => 3-aminoisobutanoate (M00046)
- Pyrimidine ribonucleotide biosynthesis, UMP => UDP/UTP,CDP/CTP (M00052)
- Deoxyribonucleotide biosynthesis, ADP/GDP/CDP/UDP => dATP/dGTP/dCTP/dUTP (M00053)
- Pyrimidine deoxyribonucleotide biosynthesis, UDP => dTTP (M00938)
